L-threonine biosynthesis in Streptomyces viridochromogenes DSM 40736

Class: Amino-acid biosynthesis. Proteins placed by automatic annotation (unreviewed entries).

Sub-pathway: L-threonine from L-aspartate
Step 1 of 5: aspartate kinase (EC 2.7.2.4). Genes: SSQG_04249 (D9X3S1)
  L-aspartate + ATP = 4-phospho-L-aspartate + ADP [RHEA:23776]
Step 2 of 5: aspartate-semialdehyde dehydrogenase (EC 1.2.1.11). Genes: asd (SSQG_04250, D9X3S2), asd (SSQG_02685, D9X9G6)
  L-aspartate 4-semialdehyde + phosphate + NADP(+) = 4-phospho-L-aspartate + NADPH + H(+) [RHEA:24284]
Step 3 of 5: homoserine dehydrogenase (EC 1.1.1.3). Genes: SSQG_05387 (D9XFY8)
  L-homoserine + NAD(+) = L-aspartate 4-semialdehyde + NADH + H(+) [RHEA:15757]
  L-homoserine + NADP(+) = L-aspartate 4-semialdehyde + NADPH + H(+) [RHEA:15761]
Step 4 of 5: homoserine kinase (EC 2.7.1.39). Genes: thrB (SSQG_05389, D9XFZ0)
  L-homoserine + ATP = O-phospho-L-homoserine + ADP + H(+) [RHEA:13985]
Step 5 of 5: threonine synthase (EC 4.2.3.1). Genes: SSQG_05388 (D9XFY9)
  O-phospho-L-homoserine + H2O = L-threonine + phosphate [RHEA:10840]
